Target: Or2a51
Organism: Mus musculus (translated from human by orthology)
Evidence: text mining, prediction, high-throughput screens or automatic expansion of pathway diagrams; not curated as such by hand
Identifier: Q8VFS3

Text-mined or predicted regulation:
Transcription factors without a cited paper, each regulates transcription of Or2a51: Gata3 [PAZAR, DoRothEA confidence D]